Pathway: Penicillin and cephalosporin biosynthesis - Streptomyces globosus
KEGG pathway sgz00311
Organism: Streptomyces globosus (Prokaryotes > Bacteria > Actinomycetota > Streptomyces)
The steps and any description are KEGG's general ones. This genome's genes are matched to them by orthology.
Class: Metabolism > Biosynthesis of other secondary metabolites

Penicillins (Penams) and cephalosporins (cephems) are beta-lactam antibiotics containing 6-aminopenicillanate (6-APA) and 7-aminocephalosporanate (7-ACA) nuclei, respectively. 6-APA and 7-ACA are key intermediates for a variety of semisynthetic penicillin and cephalosporin derivatives. Penicillins are produced only by fungi, while cephalosporins (including cephamycins) are produced by fungi and bacteria. Both antibiotics are synthesized from L-2-aminoadipate, L-cysteine and L-valine through a common pathway. It starts with the condensation of these three amino acids by the non-ribosomal peptide synthetase to form the tripeptide delta-(L-2-aminoadipyl)-L-cysteinyl-D-valine (ACV). The linear ACV tripeptide is then converted to bicyclic isopenicillin N by isopenicillin N synthase, in which the beta-lactam ring is formed. Isopenicillin N is the branch point of penicillin and cephalosporin pathways.

## Reactions
* Isopenicillin N <=> Penicillin N (R04147, EC 5.1.1.17). Catalysed by isopenicillin-N epimerase: C0216_11470.
* Penicillin => 6-Aminopenicillanate. Penicillin + H2O <=> Carboxylate + 6-Aminopenicillanate (R02170, EC 3.5.1.11). Catalysed by penicillin G amidase: C0216_06290, C0216_27750.
* Penicillin => Penicilloic acid. Penicillin + H2O <=> Penicilloic acid (R06363, EC 3.5.2.6). Catalysed by beta-lactamase class A: C0216_16650.

## Compounds on the reference map, across all species
L-Cysteine; L-Valine; Penicillin; Cephalosporin C; L-2-Aminoadipate; 6-Aminopenicillanate; Deacetylcephalosporin C; (7R)-7-(5-Carboxy-5-oxopentanoyl)aminocephalosporinate; delta-(L-2-Aminoadipyl)-L-cysteinyl-D-valine; Isopenicillin N; Penicillin N; Deacetoxycephalosporin C; Cephamycin C; Penicilloic acid; O-Carbamoyl-deacetylcephalosporin C; 7a-Hydroxy-O-carbamoyl-deacetylcephalosporin C; 7-Aminocephalosporanic acid; (7R)-7-(4-Carboxybutanamido)cephalosporanate

## Related pathways
* Lysine degradation
